S-adenosyl-L-methionine biosynthesis in Saccharicrinis fermentans DSM 9555 = JCM 21142

Class: Amino-acid biosynthesis. Proteins placed by automatic annotation (unreviewed entries).

Sub-pathway: S-adenosyl-L-methionine from L-methionine
Step 1 of 1: methionine adenosyltransferase (EC 2.5.1.6). Genes: metK (JCM21142_42087, W7YLY7)
  L-methionine + ATP + H2O = S-adenosyl-L-methionine + phosphate + diphosphate [RHEA:21080]
